Tyrosine, Tryptophan, and Phenylalanine Metabolism in Rhodococcus marinonascens NBRC 14363
Subsystem of EMBL GEMs Rhodococcus marinonascens NBRC 14363, a genome-scale metabolic model of Rhodococcus marinonascens NBRC 14363. It holds 19 reactions and 20 genes.
The model file names no subsystems; reactions are grouped by the subsystem or pathway that their identifiers have in BiGG, VMH, KEGG or MetaCyc, so a group may be only a fragment of its pathway.

reaction | equation | compartment | EC | gene rule | PMID
DDPA: 3-deoxy-D-arabino-heptulosonate 7-phosphate synthetase | D-Erythrose 4-phosphate + H2O + Phosphoenolpyruvate → 2-Dehydro-3-deoxy-D-arabino-heptonate 7-phosphate + Phosphate | cytosol | 2.5.1.54 | WP_072687125.1 or WP_072688513.1 | -
DHQS: 3-dehydroquinate synthase | 2-Dehydro-3-deoxy-D-arabino-heptonate 7-phosphate → 3-Dehydroquinate + Phosphate | cytosol | 4.2.3.4 | WP_072688906.1 | -
DHQTi: 3-dehydroquinate dehydratase, irreversible | 3-Dehydroquinate → 3-Dehydroshikimate + H2O | cytosol | 4.2.1.10 | WP_072687832.1 | -
SHK3Dr: Shikimate dehydrogenase | 3-Dehydroshikimate + H+ + NADPH ⇌ NADP+ + Shikimate | cytosol | 1.1.1.282 | WP_072688234.1 or WP_072688831.1 | -
SHKK: Shikimate kinase | ATP + Shikimate → ADP + H+ + Shikimate 5-phosphate | cytosol | 2.7.1.71 | WP_072688827.1 | -
PSCVT: 3-phosphoshikimate 1-carboxyvinyltransferase | Phosphoenolpyruvate + Shikimate 5-phosphate ⇌ 5-O-(1-Carboxyvinyl)-3-phosphoshikimate + Phosphate | cytosol | 2.5.1.19 | WP_072687919.1 | -
CHORS: Chorismate synthase | 5-O-(1-Carboxyvinyl)-3-phosphoshikimate → Chorismate + Phosphate | cytosol | 4.2.3.5 | WP_072688829.1 | -
ANS: Anthranilate synthase | Chorismate + L-Glutamine → Anthranilate + L-Glutamate + H+ + Pyruvate | cytosol | 4.1.3.27 | WP_072688684.1 | -
ANPRT: Anthranilate phosphoribosyltransferase | Anthranilate + 5-Phospho-alpha-D-ribose 1-diphosphate → Diphosphate + N-(5-Phospho-D-ribosyl)anthranilate | cytosol | 2.4.2.18 | WP_072688477.1 | -
PRAIi: Phosphoribosylanthranilate isomerase (irreversible) | N-(5-Phospho-D-ribosyl)anthranilate → 1-(2-Carboxyphenylamino)-1-deoxy-D-ribulose 5-phosphate | cytosol | 5.3.1.24 | WP_072688679.1 or WP_072688992.1 | -
IGPS: Indole-3-glycerol-phosphate synthase | 1-(2-Carboxyphenylamino)-1-deoxy-D-ribulose 5-phosphate + H+ → C'-(3-Indolyl)-glycerol 3-phosphate + CO2 + H2O | cytosol | 4.1.1.48 | WP_072688593.1 | -
TRPS1: Tryptophan synthase (indoleglycerol phosphate) | C'-(3-Indolyl)-glycerol 3-phosphate + L-Serine → Glyceraldehyde 3-phosphate + H2O + L-Tryptophan | cytosol | 4.2.1.20 | WP_072688594.1 and WP_072688595.1 | -
TRPS3: Tryptophan synthase (indoleglycerol phosphate) | C'-(3-Indolyl)-glycerol 3-phosphate → Glyceraldehyde 3-phosphate + Indole | cytosol | 4.2.1.20 | WP_072688594.1 and WP_072688595.1 | -
TRPS2: Tryptophan synthase (indole) | Indole + L-Serine → H2O + L-Tryptophan | cytosol | 4.2.1.20 | WP_072688594.1 and WP_072688595.1 | -
PHETA1: Phenylalanine transaminase | 2-Oxoglutarate + L-Phenylalanine ⇌ L-Glutamate + Phenylpyruvate | cytosol | 2.6.1.9 | WP_072689715.1 | -
TYRTA: Tyrosine transaminase | 2-Oxoglutarate + L-Tyrosine ⇌ 3-(4-Hydroxyphenyl)pyruvate + L-Glutamate | cytosol | 2.6.1.1, 2.6.1.5, 2.6.1.57 | WP_072689715.1 | -
CHORM: Chorismate mutase | Chorismate → Prephenate | cytosol | 5.4.99.5 | WP_072690487.1 | -
PPND: Prephenate dehydrogenase | NAD+ + Prephenate → 3-(4-Hydroxyphenyl)pyruvate + CO2 + NADH | cytosol | 1.3.1.12 | WP_072691512.1 | -
PPNDH: Prephenate dehydratase | H+ + Prephenate → CO2 + H2O + Phenylpyruvate | cytosol | 4.2.1.91 | WP_072691377.1 | -